# Protein biosynthesis > translation elongation > eEF5 poly-P/G elongation factor activity > poly-P/G elongation factor (eEF5/eIF5A)

Organism: Utricularia gibba
Source: MapMan bin assignment (PLAZA 5.0)

Genes assigned to this bin (2):
- unitig_8.g3962
- unitig_22.g5553

Identifier: 17.5.3.1
Parent bin: Protein biosynthesis > translation elongation > eEF5 poly-P/G elongation factor activity
